Pathway: Aminobenzoate degradation - Marinobacter salarius
KEGG pathway msr00627
Organism: Marinobacter salarius (Prokaryotes > Bacteria > other Gammaproteobacteria > Marinobacter)
The steps and any description are KEGG's general ones. This genome's genes are matched to them by orthology.
Class: Metabolism > Xenobiotics biodegradation and metabolism

## Reactions
Benzoyl phosphate => Benzoate. Benzoyl phosphate + H2O <=> Benzoate + Orthophosphate (R01421, EC 3.6.1.7). Catalysed by acylphosphatase: AU15_07245.
Phenol => 4-Hydroxybenzoate. 4-Hydroxybenzoate <=> Phenol + CO2 (R01238, EC 4.1.1.61). Catalysed by flavin prenyltransferase: AU15_08570.
Crotonoyl-CoA => (S)-3-Hydroxybutanoyl-CoA. (S)-3-Hydroxybutanoyl-CoA <=> Crotonoyl-CoA + H2O (R03026, EC 4.2.1.17). Catalysed by enoyl-CoA hydratase: AU15_21970.
Benzamide => Benzoate. Benzamide + H2O <=> Benzoate + Ammonia (R05590, EC 3.5.1.4). Catalysed by amidase: AU15_14685, AU15_19365.
